EMBL GEMs Streptomyces mobaraensis NBRC 13819 DSM 40847: Fatty acid synthesis
Organism: Streptomyces mobaraensis NBRC 13819 DSM 40847
3 reactions and 2 genes.
The model file names no subsystems; reactions are grouped by the subsystem or pathway that their identifiers have in BiGG, VMH, KEGG or MetaCyc, so a group may be only a fragment of its pathway.

1. B-ketoacyl synthetase (octadecanoate), EC 2.3.1.41
   Acetyl-CoA + 23 H+ + 8 Malonyl-CoA + 16 NADPH => 8 CO2 + 9 CoA + 7 H2O + 16 NADP+ + Octadecanoate (n-C18:0)  (cytosol)
   Genes: WP_004946043.1 and WP_004946776.1

2. B-ketoacyl synthetase (n-C18:1)
   Acetyl-CoA + 22 H+ + 8 Malonyl-CoA + 15 NADPH => 8 CO2 + 9 CoA + 7 H2O + 15 NADP+ + Octadecenoate (n-C18:1)  (cytosol)
   Genes: WP_004946043.1 and WP_004946776.1

3. B-ketoacyl synthetase (n-C16:1)
   Acetyl-CoA + 19 H+ + 7 Malonyl-CoA + 13 NADPH => 7 CO2 + 8 CoA + 6 H2O + Hexadecenoate (n-C16:1) + 13 NADP+  (cytosol)
   Genes: WP_004946043.1 and WP_004946776.1